Lipid metabolism > fatty acid biosynthesis > citrate shuttle > cytosolic NADP-dependent malic enzyme
Quercus lobata, MapMan bin assignment (PLAZA 5.0)

Identifier: 5.1.1.4
Parent bin: Lipid metabolism > fatty acid biosynthesis > citrate shuttle

Genes assigned to this bin (3):
- LOC115975643 (NADP-dependent malic enzyme)
- NADP-ME4 (NADP-malic enzyme 4)
- QL12p041056
